DTDP-L-rhamnose biosynthesis in Flavobacterium hiemivividum

Class: Carbohydrate biosynthesis. Proteins placed by automatic annotation (unreviewed entries).

Member: dTDP-4-dehydrorhamnose 3,5-epimerase (EC 5.1.3.13). Genes: rfbC (E0F98_07875, A0A4R5CXQ0)
  dTDP-4-dehydro-6-deoxy-alpha-D-glucose = dTDP-4-dehydro-beta-L-rhamnose [RHEA:16969]
Member: dTDP-4-dehydrorhamnose reductase (EC 1.1.1.133). Genes: rfbD (E0F98_07880, A0A4V2Z1E5)
  dTDP-beta-L-rhamnose + NADP(+) = dTDP-4-dehydro-beta-L-rhamnose + NADPH + H(+) [RHEA:21796]
